Pathway: Aminobenzoate degradation - Corynebacterium pseudokroppenstedtii
KEGG pathway cpsk00627
Organism: Corynebacterium pseudokroppenstedtii (Prokaryotes > Bacteria > Actinomycetota > Corynebacterium)
The steps and any description are KEGG's general ones. This genome's genes are matched to them by orthology.
Only part of this genome's gene assignments is listed here.
Class: Metabolism > Xenobiotics biodegradation and metabolism

Reactions:
* Crotonoyl-CoA => (S)-3-Hydroxybutanoyl-CoA. (S)-3-Hydroxybutanoyl-CoA <=> Crotonoyl-CoA + H2O (R03026, EC 4.2.1.17). Catalysed by enoyl-CoA hydratase: Q0N40_02445.
